EMBL GEMs Streptococcus pseudoporcinus LQ 940 04: Glycerophospholipid metabolism
Organism: Streptococcus pseudoporcinus LQ 940 04
93 reactions and 9 genes.
The model file names no subsystems; reactions are grouped by the subsystem or pathway that their identifiers have in BiGG, VMH, KEGG or MetaCyc, so a group may be only a fragment of its pathway.

reaction | equation | compartment | EC | gene rule | PMID
Acyl-(acyl carrier protein):phosphate acyltransferase (C12:0) | Dodecanoyl-ACP (n-C12:0ACP) + H+ + Phosphate => Acyl carrier protein + Dodecanoly-phosphate (n-C12:0) | cytosol | - | plsX [WP_007892005_1] | -
Acyl-phosphate:glycerol-3-phosphate acyltransferase (C12:0) | Dodecanoly-phosphate (n-C12:0) + Glycerol 3-phosphate => 1-dodecanoyl-sn-glycerol 3-phosphate + H+ + Phosphate | cytosol | - | plsY [WP_007893068_1] | -
1-tetradecanoyl-sn-glycerol 3-phosphate O-acyltransferase (n-C12:0) | 1-dodecanoyl-sn-glycerol 3-phosphate + Dodecanoyl-ACP (n-C12:0ACP) => Acyl carrier protein + 1,2-didodecanoyl-sn-glycerol 3-phosphate | cytosol | 2.3.1.51 | - | -
CDP-diacylglycerol synthetase (n-C12:0) | CTP + H+ + 1,2-didodecanoyl-sn-glycerol 3-phosphate => CDP-1,2-didodecanoylglycerol + Diphosphate | cytosol | 2.7.7.41 | EL147_RS09725 [WP_007894155_1] | -
Phosphatidylglycerol synthase (n-C12:0) | CDP-1,2-didodecanoylglycerol + Glycerol 3-phosphate => CMP + H+ + Phosphatidylglycerophosphate (didodecanoyl, n-C12:0) | cytosol | 2.7.8.5 | - | -
Phosphatidylserine syntase (n-C12:0) | CDP-1,2-didodecanoylglycerol + L-Serine => CMP + H+ + Phosphatidylserine (didodecanoyl, n-C12:0) | cytosol | 2.7.8.8 | - | -
Phosphatidylserine decarboxylase (n-C12:0) | H+ + Phosphatidylserine (didodecanoyl, n-C12:0) => CO2 + Phosphatidylethanolamine (didodecanoyl, n-C12:0) | cytosol | 4.1.1.65 | - | -
Acyl-(acyl carrier protein):phosphate acyltransferase (C14:0) | H+ + Myristoyl-ACP (n-C14:0ACP) + Phosphate => Acyl carrier protein + Tetradecanoyl-phosphate (n-C14:0) | cytosol | - | plsX [WP_007892005_1] | -
Acyl-phosphate:glycerol-3-phosphate acyltransferase (C14:0) | Glycerol 3-phosphate + Tetradecanoyl-phosphate (n-C14:0) => 1-tetradecanoyl-sn-glycerol 3-phosphate + H+ + Phosphate | cytosol | - | plsY [WP_007893068_1] | -
1-tetradecanoyl-sn-glycerol 3-phosphate O-acyltransferase (n-C14:0) | 1-tetradecanoyl-sn-glycerol 3-phosphate + Myristoyl-ACP (n-C14:0ACP) => Acyl carrier protein + 1,2-ditetradecanoyl-sn-glycerol 3-phosphate | cytosol | 2.3.1.51 | - | -
CDP-diacylglycerol synthetase (n-C14:0) | CTP + H+ + 1,2-ditetradecanoyl-sn-glycerol 3-phosphate => CDP-1,2-ditetradecanoylglycerol + Diphosphate | cytosol | 2.7.7.41 | EL147_RS09725 [WP_007894155_1] | -
Phosphatidylglycerol synthase (n-C14:0) | CDP-1,2-ditetradecanoylglycerol + Glycerol 3-phosphate => CMP + H+ + Phosphatidylglycerophosphate (ditetradecanoyl, n-C14:0) | cytosol | - | - | -
Phosphatidylserine syntase (n-C14:0) | CDP-1,2-ditetradecanoylglycerol + L-Serine => CMP + H+ + Phosphatidylserine (ditetradecanoyl, n-C14:0) | cytosol | - | - | -
Phosphatidylserine decarboxylase (n-C14:0) | H+ + Phosphatidylserine (ditetradecanoyl, n-C14:0) => CO2 + Phosphatidylethanolamine (ditetradecanoyl, n-C14:0) | cytosol | - | - | -
Acyl-(acyl carrier protein):phosphate acyltransferase (C14:1) | H+ + Phosphate + Cis-tetradec-7-enoyl-[acyl-carrier protein] (n-C14:1) => Acyl carrier protein + Tetradecanoyl-phosphate (n-C14:1) | cytosol | - | plsX [WP_007892005_1] | -
Acylphosphatase (C14:1) | H2O + Tetradecanoyl-phosphate (n-C14:1) => 2 H+ + Phosphate + Tetradecenoate (n-C14:1) | cytosol | - | - | -
2-acyl-glycerophospho-ethanolamine acyltransferase (n-C14:1) | 2-Acyl-sn-glycero-3-phosphoethanolamine (n-C14:1) + ATP + Tetradecenoate (n-C14:1) => AMP + Phosphatidylethanolamine (ditetradec-7-enoyl, n-C14:1) + Diphosphate | cytosol | - | - | -
Acyl-(acyl carrier protein):phosphate acyltransferase (C16:0) | H+ + Palmitoyl-ACP (n-C16:0ACP) + Phosphate => Acyl carrier protein + Hexadecanoyl-phosphate (n-C16:0) | cytosol | - | plsX [WP_007892005_1] | -
Acyl-phosphate:glycerol-3-phosphate acyltransferase (C16:0) | Glycerol 3-phosphate + Hexadecanoyl-phosphate (n-C16:0) => 1-hexadecanoyl-sn-glycerol 3-phosphate + H+ + Phosphate | cytosol | - | plsY [WP_007893068_1] | -
1-hexadecanoyl-sn-glycerol 3-phosphate O-acyltransferase (n-C16:0) | 1-hexadecanoyl-sn-glycerol 3-phosphate + Palmitoyl-ACP (n-C16:0ACP) => Acyl carrier protein + 1,2-dihexadecanoyl-sn-glycerol 3-phosphate | cytosol | 2.3.1.51 | - | -
CDP-diacylglycerol synthetase (n-C16:0) | CTP + H+ + 1,2-dihexadecanoyl-sn-glycerol 3-phosphate => CDP-1,2-dihexadecanoylglycerol + Diphosphate | cytosol | 2.7.7.41 | EL147_RS09725 [WP_007894155_1] | -
CDPPT160 | CDP-1,2-dihexadecanoylglycerol + Myo-Inositol => CMP + H+ + Phosphatidyl 1D myo inositol | cytosol | - | - | -
Phosphatidylserine syntase (n-C16:0) | CDP-1,2-dihexadecanoylglycerol + L-Serine => CMP + H+ + Phosphatidylserine (dihexadecanoyl, n-C16:0) | cytosol | 2.7.8.8 | - | -
Phosphatidylserine decarboxylase (n-C16:0) | H+ + Phosphatidylserine (dihexadecanoyl, n-C16:0) => CO2 + Phosphatidylethanolamine (dihexadecanoyl, n-C16:0) | cytosol | 4.1.1.65 | - | -
Acyl-(acyl carrier protein):phosphate acyltransferase (C16:1) | H+ + Cis-hexadec-9-enoyl-[acyl-carrier protein] (n-C16:1) + Phosphate => Acyl carrier protein + Hexadecanoyl-phosphate (n-C16:1) | cytosol | - | plsX [WP_007892005_1] | -
Acyl-phosphate:glycerol-3-phosphate acyltransferase (C16:1) | Glycerol 3-phosphate + Hexadecanoyl-phosphate (n-C16:1) => 1-hexadec-9-enoyl-sn-glycerol 3-phosphate + H+ + Phosphate | cytosol | - | plsY [WP_007893068_1] | -
1-hexadec-7-enoyl-sn-glycerol 3-phosphate O-acyltransferase (n-C16:1) | 1-hexadec-9-enoyl-sn-glycerol 3-phosphate + Cis-hexadec-9-enoyl-[acyl-carrier protein] (n-C16:1) => Acyl carrier protein + 1,2-dihexadec-9-enoyl-sn-glycerol 3-phosphate | cytosol | 2.3.1.51 | - | -
CDP-diacylglycerol synthetase (n-C16:1) | CTP + H+ + 1,2-dihexadec-9-enoyl-sn-glycerol 3-phosphate => CDP-1,2-dihexadec-9-enoylglycerol + Diphosphate | cytosol | 2.7.7.41 | EL147_RS09725 [WP_007894155_1] | -
Phosphatidylglycerol synthase (n-C16:1) | CDP-1,2-dihexadec-9-enoylglycerol + Glycerol 3-phosphate => CMP + H+ + Phosphatidylglycerophosphate (dihexadec-9-enoyl, n-C16:1) | cytosol | 2.7.8.5 | - | -
Acyl-(acyl carrier protein):phosphate acyltransferase (C18:0) | H+ + Octadecanoyl-ACP (n-C18:0ACP) + Phosphate => Acyl carrier protein + Octadecanoyl-phosphate (n-C18:0) | cytosol | - | plsX [WP_007892005_1] | -
Acyl-phosphate:glycerol-3-phosphate acyltransferase (C18:0) | Glycerol 3-phosphate + Octadecanoyl-phosphate (n-C18:0) => 1-octadecanoyl-sn-glycerol 3-phosphate + H+ + Phosphate | cytosol | - | plsY [WP_007893068_1] | -
1-octadecanoyl-sn-glycerol 3-phosphate O-acyltransferase (n-C18:0) | 1-octadecanoyl-sn-glycerol 3-phosphate + Octadecanoyl-ACP (n-C18:0ACP) => Acyl carrier protein + 1,2-dioctadecanoyl-sn-glycerol 3-phosphate | cytosol | 2.3.1.51 | - | -
CDP-diacylglycerol synthetase (n-C18:0) | CTP + H+ + 1,2-dioctadecanoyl-sn-glycerol 3-phosphate => CDP-1,2-dioctadecanoylglycerol + Diphosphate | cytosol | 2.7.7.41 | EL147_RS09725 [WP_007894155_1] | -
Phosphatidylglycerol synthase (n-C18:0) | CDP-1,2-dioctadecanoylglycerol + Glycerol 3-phosphate => CMP + H+ + Phosphatidylglycerophosphate (dioctadecanoyl, n-C18:0) | cytosol | 2.7.8.5 | - | -
Phosphatidylserine syntase (n-C18:0) | CDP-1,2-dioctadecanoylglycerol + L-Serine => CMP + H+ + Phosphatidylserine (dioctadecanoyl, n-C18:0) | cytosol | 2.7.8.8 | - | -
Phosphatidylserine decarboxylase (n-C18:0) | H+ + Phosphatidylserine (dioctadecanoyl, n-C18:0) => CO2 + Phosphatidylethanolamine (dioctadecanoyl, n-C18:0) | cytosol | 4.1.1.65 | - | -
Acyl-(acyl carrier protein):phosphate acyltransferase (C18:1) | H+ + Cis-octadec-11-enoyl-[acyl-carrier protein] (n-C18:1) + Phosphate => Acyl carrier protein + Octadecanoyl-phosphate (n-C18:1) | cytosol | - | plsX [WP_007892005_1] | -
Acyl-phosphate:glycerol-3-phosphate acyltransferase (C18:1) | Glycerol 3-phosphate + Octadecanoyl-phosphate (n-C18:1) => 1-octadec-11-enoyl-sn-glycerol 3-phosphate + H+ + Phosphate | cytosol | - | plsY [WP_007893068_1] | -
1-octadec-7-enoyl-sn-glycerol 3-phosphate O-acyltransferase (n-C18:1) | 1-octadec-11-enoyl-sn-glycerol 3-phosphate + Cis-octadec-11-enoyl-[acyl-carrier protein] (n-C18:1) => Acyl carrier protein + 1,2-dioctadec-11-enoyl-sn-glycerol 3-phosphate | cytosol | 2.3.1.51 | - | -
CDP-diacylglycerol synthetase (n-C18:1) | CTP + H+ + 1,2-dioctadec-11-enoyl-sn-glycerol 3-phosphate => CDP-1,2-dioctadec-11-enoylglycerol + Diphosphate | cytosol | 2.7.7.41 | EL147_RS09725 [WP_007894155_1] | -
Phosphatidylglycerol synthase (n-C18:1) | CDP-1,2-dioctadec-11-enoylglycerol + Glycerol 3-phosphate => CMP + H+ + Phosphatidylglycerophosphate (dioctadec-11-enoyl, n-C18:1) | cytosol | 2.7.8.5 | - | -
Phosphatidylserine syntase (n-C18:1) | CDP-1,2-dioctadec-11-enoylglycerol + L-Serine => CMP + H+ + Phosphatidylserine (dioctadec-11-enoyl, n-C18:1) | cytosol | 2.7.8.8 | - | -
Phosphatidylserine decarboxylase (n-C18:1) | H+ + Phosphatidylserine (dioctadec-11-enoyl, n-C18:1) => CO2 + Phosphatidylethanolamine (dioctadec-11-enoyl, n-C18:1) | cytosol | 4.1.1.65 | - | -
Aldose reductase (acetol) | Acetol + H+ + NADH => (R)-Propane-1,2-diol + NAD+ | cytosol | - | EL147_RS05095 [WP_007895618_1] | -
Diacylglycerol kinase (n-C12:0) | 1,2-Diacyl-sn-glycerol (didodecanoyl, n-C12:0) + ATP => ADP + H+ + 1,2-didodecanoyl-sn-glycerol 3-phosphate | cytosol | - | EL147_RS09815 [WP_007894341_1] | -
Diacylglycerol kinase (n-C14:0) | 1,2-Diacyl-sn-glycerol (ditetradecanoyl, n-C14:0) + ATP => ADP + H+ + 1,2-ditetradecanoyl-sn-glycerol 3-phosphate | cytosol | - | EL147_RS09815 [WP_007894341_1] | -
Diacylglycerol kinase (n-C14:1) | 1,2-Diacyl-sn-glycerol (ditetradec-7-enoyl, n-C14:1) + ATP => ADP + H+ + 1,2-ditetradec-7-enoyl-sn-glycerol 3-phosphate | cytosol | - | EL147_RS09815 [WP_007894341_1] | -
Diacylglycerol kinase (n-C16:0) | 1,2-Diacyl-sn-glycerol (dihexadecanoyl, n-C16:0) + ATP => ADP + H+ + 1,2-dihexadecanoyl-sn-glycerol 3-phosphate | cytosol | 2.7.1.107 | EL147_RS09815 [WP_007894341_1] | -
Diacylglycerol kinase (n-C18:0) | 1,2-Diacyl-sn-glycerol (dioctadecanoyl, n-C18:0) + ATP => ADP + H+ + 1,2-dioctadecanoyl-sn-glycerol 3-phosphate | cytosol | - | EL147_RS09815 [WP_007894341_1] | -
Diacylglycerol kinase (n-C18:1) | 1,2-Diacyl-sn-glycerol (dioctadec-11-enoyl, n-C18:1) + ATP => ADP + H+ + 1,2-dioctadec-11-enoyl-sn-glycerol 3-phosphate | cytosol | - | EL147_RS09815 [WP_007894341_1] | -
Lysophospholipase L2 (2-acylglycerophosphoethanolamine, n-C12:0) | 2-Acyl-sn-glycero-3-phosphoethanolamine (n-C12:0) + H2O => Dodecanoate (n-C12:0) + Sn-Glycero-3-phosphoethanolamine + H+ | cytosol | - | - | -
Glycerophosphodiester phosphodiesterase (Glycerophosphoethanolamine) | Sn-Glycero-3-phosphoethanolamine + H2O => Ethanolamine + Glycerol 3-phosphate + H+ | cytosol | 3.1.4.46 | EL147_RS09570 [WP_007892746_1] or EL147_RS03830 [WP_007896498_1] | -
Glycerol-3-phosphate acyltransferase (C12:0) | Dodecanoyl-ACP (n-C12:0ACP) + Glycerol 3-phosphate => 1-dodecanoyl-sn-glycerol 3-phosphate + Acyl carrier protein | cytosol | 2.3.1.15 | plsX [WP_007892005_1] | -
Glycerol-3-phosphate acyltransferase (C14:0) | Glycerol 3-phosphate + Myristoyl-ACP (n-C14:0ACP) => 1-tetradecanoyl-sn-glycerol 3-phosphate + Acyl carrier protein | cytosol | 2.3.1.15 | plsX [WP_007892005_1] | -
Glycerol-3-phosphate acyltransferase (C16:0) | Glycerol 3-phosphate + Palmitoyl-ACP (n-C16:0ACP) => 1-hexadecanoyl-sn-glycerol 3-phosphate + Acyl carrier protein | cytosol | 2.3.1.15 | plsX [WP_007892005_1] | -
Glycerol-3-phosphate acyltransferase (C16:1) | Glycerol 3-phosphate + Cis-hexadec-9-enoyl-[acyl-carrier protein] (n-C16:1) => 1-hexadec-9-enoyl-sn-glycerol 3-phosphate + Acyl carrier protein | cytosol | 2.3.1.15 | plsX [WP_007892005_1] | -
Glycerol-3-phosphate acyltransferase (C18:0) | Glycerol 3-phosphate + Octadecanoyl-ACP (n-C18:0ACP) => 1-octadecanoyl-sn-glycerol 3-phosphate + Acyl carrier protein | cytosol | 2.3.1.15 | plsX [WP_007892005_1] | -
Glycerol-3-phosphate acyltransferase (C18:1) | Glycerol 3-phosphate + Cis-octadec-11-enoyl-[acyl-carrier protein] (n-C18:1) => 1-octadec-11-enoyl-sn-glycerol 3-phosphate + Acyl carrier protein | cytosol | 2.3.1.15 | plsX [WP_007892005_1] | -
Glycerol-3-phosphate dehydrogenase (NAD) | Glycerol 3-phosphate + NAD+ <=> Dihydroxyacetone phosphate + H+ + NADH | cytosol | 1.1.1.94 | EL147_RS06765 [WP_007892527_1] | -
Glycerol 3 phosphate dehydrogenase  menaquinone 7 | Glycerol 3-phosphate + Menaquinone 7 => Dihydroxyacetone phosphate + Menaquinol 7 | cytosol | - | glpO [WP_007894567_1] | -
Lysophospholipase L2 (2-acylglycerophosphoethanolamine, n-C14:0) | 2-Acyl-sn-glycero-3-phosphoethanolamine (n-C14:0) + H2O => Sn-Glycero-3-phosphoethanolamine + H+ + Tetradecanoate (n-C14:0) | cytosol | - | - | -
Lysophospholipase L2 (2-acylglycerophosphoethanolamine, n-C16:0) | 2-Acyl-sn-glycero-3-phosphoethanolamine (n-C16:0) + H2O => Sn-Glycero-3-phosphoethanolamine + H+ + Hexadecanoate (n-C16:0) | cytosol | 3.1.1.5 | - | -
Lysophospholipase L2 (2-acylglycerophosphoethanolamine, n-C18:0) | 2-Acyl-sn-glycero-3-phosphoethanolamine (n-C18:0) + H2O => Sn-Glycero-3-phosphoethanolamine + H+ + Octadecanoate (n-C18:0) | cytosol | 3.1.1.5 | - | -
Lysophospholipase L2 (2-acylglycerophosphoethanolamine, n-C18:1) | 2-Acyl-sn-glycero-3-phosphoethanolamine (n-C18:1) + H2O => Sn-Glycero-3-phosphoethanolamine + H+ + Octadecenoate (n-C18:1) | cytosol | - | - | -
Lysophospholipase L2 (2-acylglycerophosphoglycerol, n-C12:0) | 2-Acyl-sn-glycero-3-phosphoglycerol (n-C12:0) + H2O => Dodecanoate (n-C12:0) + Glycerophosphoglycerol + H+ | cytosol | - | - | -
Glycerophosphodiester phosphodiesterase (Glycerophosphoglycerol) | Glycerophosphoglycerol + H2O => Glycerol + Glycerol 3-phosphate + H+ | cytosol | 3.1.4.46 | EL147_RS09570 [WP_007892746_1] or EL147_RS03830 [WP_007896498_1] | -
Lysophospholipase L2 (2-acylglycerophosphoglycerol, n-C14:0) | 2-Acyl-sn-glycero-3-phosphoglycerol (n-C14:0) + H2O => Glycerophosphoglycerol + H+ + Tetradecanoate (n-C14:0) | cytosol | - | - | -
Lysophospholipase L2 (2-acylglycerophosphoglycerol, n-C16:1) | 2-Acyl-sn-glycero-3-phosphoglycerol (n-C16:1) + H2O => Glycerophosphoglycerol + H+ + Hexadecenoate (n-C16:1) | cytosol | - | - | -
Lysophospholipase L2 (2-acylglycerophosphoglycerol, n-C18:0) | 2-Acyl-sn-glycero-3-phosphoglycerol (n-C18:0) + H2O => Glycerophosphoglycerol + H+ + Octadecanoate (n-C18:0) | cytosol | - | - | -
Lysophospholipase L2 (2-acylglycerophosphoglycerol, n-C18:1) | 2-Acyl-sn-glycero-3-phosphoglycerol (n-C18:1) + H2O => Glycerophosphoglycerol + H+ + Octadecenoate (n-C18:1) | cytosol | - | - | -
Phosphatidate phosphatase (periplasmic, n-C12:0) | H2O + 1,2-didodecanoyl-sn-glycerol 3-phosphate => 1,2-Diacyl-sn-glycerol (didodecanoyl, n-C12:0) + Phosphate | periplasm | - | - | -
Phosphatidate phosphatase (periplasmic, n-C14:0) | H2O + 1,2-ditetradecanoyl-sn-glycerol 3-phosphate => 1,2-Diacyl-sn-glycerol (ditetradecanoyl, n-C14:0) + Phosphate | periplasm | - | - | -
Phosphatidate phosphatase (periplasmic, n-C14:1) | H2O + 1,2-ditetradec-7-enoyl-sn-glycerol 3-phosphate => 1,2-Diacyl-sn-glycerol (ditetradec-7-enoyl, n-C14:1) + Phosphate | periplasm | - | - | -
Phosphatidate phosphatase (periplasmic, n-C18:0) | H2O + 1,2-dioctadecanoyl-sn-glycerol 3-phosphate => 1,2-Diacyl-sn-glycerol (dioctadecanoyl, n-C18:0) + Phosphate | periplasm | - | - | -
Phosphatidate phosphatase (periplasmic, n-C18:1) | H2O + 1,2-dioctadec-11-enoyl-sn-glycerol 3-phosphate => 1,2-Diacyl-sn-glycerol (dioctadec-11-enoyl, n-C18:1) + Phosphate | periplasm | - | - | -
Phosphatidylglycerol phosphate phosphatase (periplasm, n-C14:0) | H2O + Phosphatidylglycerophosphate (didodecanoyl, n-C12:0) => Phosphatidylglycerol (didodecanoyl, n-C12:0) + Phosphate | periplasm | 3.1.3.27 | - | -
Phospholipase A1 (phosphatidylglycerol, n-C12:0) (periplasm) | H2O + Phosphatidylglycerol (didodecanoyl, n-C12:0) => 2-Acyl-sn-glycero-3-phosphoglycerol (n-C12:0) + Dodecanoate (n-C12:0) + H+ | periplasm | - | - | -
Phosphatidylglycerol phosphate phosphatase (periplasm, n-C14:0) | H2O + Phosphatidylglycerophosphate (ditetradecanoyl, n-C14:0) => Phosphatidylglycerol (ditetradecanoyl, n-C14:0) + Phosphate | periplasm | - | - | -
Phospholipase A1 (phosphatidylglycerol, n-C14:0) (periplasm) | H2O + Phosphatidylglycerol (ditetradecanoyl, n-C14:0) => 2-Acyl-sn-glycero-3-phosphoglycerol (n-C14:0) + H+ + Tetradecanoate (n-C14:0) | periplasm | - | - | -
Phosphatidylglycerol phosphate phosphatase (periplasm, n-C16:1) | H2O + Phosphatidylglycerophosphate (dihexadec-9-enoyl, n-C16:1) => Phosphatidylglycerol (dihexadec-9-enoyl, n-C16:1) + Phosphate | periplasm | 3.1.3.27 | - | -
Phospholipase A1 (phosphatidylglycerol, n-C16:1) (periplasm) | H2O + Phosphatidylglycerol (dihexadec-9-enoyl, n-C16:1) => 2-Acyl-sn-glycero-3-phosphoglycerol (n-C16:1) + H+ + Hexadecenoate (n-C16:1) | periplasm | - | - | -
Phosphatidylglycerol phosphate phosphatase (periplasm, n-C18:0) | H2O + Phosphatidylglycerophosphate (dioctadecanoyl, n-C18:0) => Phosphatidylglycerol (dioctadecanoyl, n-C18:0) + Phosphate | periplasm | 3.1.3.27 | - | -
Phospholipase A1 (phosphatidylglycerol, n-C18:0) (periplasm) | H2O + Phosphatidylglycerol (dioctadecanoyl, n-C18:0) => 2-Acyl-sn-glycero-3-phosphoglycerol (n-C18:0) + H+ + Octadecanoate (n-C18:0) | periplasm | - | - | -
Phosphatidylglycerol phosphate phosphatase (periplasm, n-C18:1) | H2O + Phosphatidylglycerophosphate (dioctadec-11-enoyl, n-C18:1) => Phosphatidylglycerol (dioctadec-11-enoyl, n-C18:1) + Phosphate | periplasm | 3.1.3.27 | - | -
Phospholipase A1 (phosphatidylglycerol, n-C18:1) (periplasm) | H2O + Phosphatidylglycerol (dioctadec-11-enoyl, n-C18:1) => 2-Acyl-sn-glycero-3-phosphoglycerol (n-C18:1) + H+ + Octadecenoate (n-C18:1) | periplasm | - | - | -
Phospholipase A1 (phosphatidylethanolamine, n-C12:0) (periplasm) | H2O + Phosphatidylethanolamine (didodecanoyl, n-C12:0) => 2-Acyl-sn-glycero-3-phosphoethanolamine (n-C12:0) + Dodecanoate (n-C12:0) + H+ | periplasm | - | - | -
Phospholipase A1 (phosphatidylethanolamine, n-C14:0) (periplasm) | H2O + Phosphatidylethanolamine (ditetradecanoyl, n-C14:0) => 2-Acyl-sn-glycero-3-phosphoethanolamine (n-C14:0) + H+ + Tetradecanoate (n-C14:0) | periplasm | - | - | -
Phospholipase A1 (phosphatidylethanolamine, n-C14:1) (periplasm) | H2O + Phosphatidylethanolamine (ditetradec-7-enoyl, n-C14:1) => 2-Acyl-sn-glycero-3-phosphoethanolamine (n-C14:1) + H+ + Tetradecenoate (n-C14:1) | periplasm | - | - | -
Phospholipase A1 (phosphatidylethanolamine, n-C16:0) (periplasm) | H2O + Phosphatidylethanolamine (dihexadecanoyl, n-C16:0) => 2-Acyl-sn-glycero-3-phosphoethanolamine (n-C16:0) + H+ + Hexadecanoate (n-C16:0) | periplasm | 3.1.1.32 | - | -
Phospholipase A1 (phosphatidylethanolamine, n-C18:0) (periplasm) | H2O + Phosphatidylethanolamine (dioctadecanoyl, n-C18:0) => 2-Acyl-sn-glycero-3-phosphoethanolamine (n-C18:0) + H+ + Octadecanoate (n-C18:0) | periplasm | 3.1.1.32 | - | -
Phospholipase A1 (phosphatidylethanolamine, n-C18:1) (periplasm) | H2O + Phosphatidylethanolamine (dioctadec-11-enoyl, n-C18:1) => 2-Acyl-sn-glycero-3-phosphoethanolamine (n-C18:1) + H+ + Octadecenoate (n-C18:1) | periplasm | - | - | -
Phospholipase A2 (phosphatidate, n-C16:0) (periplasm) | H2O + 1,2-dihexadecanoyl-sn-glycerol 3-phosphate => 1-hexadecanoyl-sn-glycerol 3-phosphate + H+ + Hexadecanoate (n-C16:0) | periplasm | 3.1.1.4 | - | -
Lysophospholipase L1 (2-acylglycerophosphotidate, n-C16:0) (periplasm) | 1-hexadecanoyl-sn-glycerol 3-phosphate + H2O => Glycerol 3-phosphate + H+ + Hexadecanoate (n-C16:0) | periplasm | 3.1.1.5 | - | -

Genes: plsX, EL147_RS05095, plsY, EL147_RS09815, EL147_RS09725, EL147_RS06765, glpO, EL147_RS09570, EL147_RS03830